# A0A0G2JZF4
Organism: Rattus norvegicus (translated from human by orthology)
Identifier: A0A0G2JZF4

Regulation collected from pathway and interaction resources:
1. Dkk1 inhibits A0A0G2JZF4 [ACSN, CellChatDB-cofactors; PMID 11448771, 17804805, 22807036]
2. A6IW39 inhibits A0A0G2JZF4 [CellChatDB-cofactors, CellPhoneDB, HPRD, NetPath, SPIKE, Wang; PMID 10347172]
3. Signalling regulators without a cited paper, each inhibits A0A0G2JZF4: A0A8J8XL70, A6HVT2, A6IW64, D3ZDG4, Igfbp4, Notum, Sost, Sostdc1 [CellChatDB-cofactors]; A6JHB1, Cer1, Sfrp2, Sfrp4, Wif1 [CellChatDB-cofactors, CellPhoneDB, Wang]; Frzb [CellChatDB-cofactors, CellPhoneDB]
4. Signalling regulators without a cited paper, each activates A0A0G2JZF4: A6HQV2, A6K9B6, Gli2 [Wang]; A6IS66, Rspo2, Rspo3, Rspo4 [CellChatDB-cofactors]; Gtf2f1 [Cui2007, Wang]; Porcn [CellChatDB-cofactors, Wang]
5. A0A0G2JSI8 induces transcription of A0A0G2JZF4 [ExTRI, HTRIdb; PMID 18218096, 20610535]
6. Erg induces transcription of A0A0G2JZF4 [ExTRI, NTNU.Curated, Pavlidis2021; PMID 21242973, 23913826]
7. Pitx2 (Pituitary homeobox 2) induces transcription of A0A0G2JZF4 [TRRUST, DoRothEA confidence D; PMID 23250740]
8. Binding partners, no direction known: A0A0G2JSI8 [Cui2007, Wang]; A0A0G2K0E4 [Cui2007, Wang]; A6J2Q3 [Cui2007, Wang]; Ncor2 [Cui2007, Wang]